One subsystem of Path2Models BMID000000141627, a genome-scale metabolic model of Anopheles gambiae str. PEST: 6 reactions and 3 genes.
The model assigns no subsystems; reactions are grouped by the KEGG pathway of their KEGG reaction, so a group may be only a fragment of its pathway. Arrows are two-way because the pipeline did not curate directions.

1. 1-methylxanthine:oxygen oxidoreductase, EC 1.17.3.2
   hydrogen peroxide + 1-methyluric acid ⇌ 1-methyl-7H-xanthine + H2O + dioxygen  (intracellular)
   Genes: AgaP_AGAP006226 or AgaP_AGAP007918

2. R07981, EC 1.7.3.3
   2 H2O + 1,3,7-trimethyluric acid + dioxygen ⇌ CO(2) + hydrogen peroxide + 3,6,8-Trimethylallantoin  (intracellular)
   Genes: AgaP_AGAP008440

3. 3,7-dimethylxanthine:oxygen oxidoreductase, EC 1.17.3.2
   H2O + dioxygen + theobromine ⇌ hydrogen peroxide + 3,7-dimethyluric acid  (intracellular)
   Genes: AgaP_AGAP006226 or AgaP_AGAP007918

4. 7-methylxanthine:oxygen oxidoreductase, EC 1.17.3.2
   H2O + dioxygen + 7-methylxanthine ⇌ hydrogen peroxide + 7-methylurate  (intracellular)
   Genes: AgaP_AGAP006226 or AgaP_AGAP007918

5. 1,7-dimethylxanthine:oxygen oxidoreductase, EC 1.17.3.2
   H2O + dioxygen + 1,7-dimethylxanthine ⇌ hydrogen peroxide + 1,7-dimethyluric acid  (intracellular)
   Genes: AgaP_AGAP006226 or AgaP_AGAP007918

6. R07945, EC 1.14.14.1
   1,7-dimethylxanthine ⇌ 1,7-dimethyluric acid  (intracellular)
   Genes: AgaP_AGAP006226 or AgaP_AGAP007918

Subsystem: Caffeine metabolism